Organism: Phocaeicola vulgatus ATCC 8482. Proteins placed by automatic annotation (unreviewed entries).

Sub-pathway: UDP-alpha-D-glucuronate from UDP-alpha-D-glucose
Step 1 of 1: UDP-glucose 6-dehydrogenase (EC 1.1.1.22). Genes: BVU_3154 (A6L522)
  UDP-alpha-D-glucose + 2 NAD(+) + H2O = UDP-alpha-D-glucuronate + 2 NADH + 3 H(+) [RHEA:23596]

Pathway: UDP-alpha-D-glucuronate biosynthesis (nucleotide-sugar biosynthesis) in Phocaeicola vulgatus ATCC 8482.
